Organism: Achromobacter agilis. Proteins placed by automatic annotation (unreviewed entries).

Sub-pathway: precorrin-2 from uroporphyrinogen III
Step 1 of 1: uroporphyrinogen-III C-methyltransferase (EC 2.1.1.107); precorrin-2 dehydrogenase (EC 1.3.1.76); sirohydrochlorin ferrochelatase (EC 4.99.1.4). Genes: cysG (AGI3411_05732, A0A446CY85)
  uroporphyrinogen III + 2 S-adenosyl-L-methionine = precorrin-2 + 2 S-adenosyl-L-homocysteine + H(+) [RHEA:32459]
  precorrin-2 + NAD(+) = sirohydrochlorin + NADH + 2 H(+) [RHEA:15613]
  siroheme + 2 H(+) = sirohydrochlorin + Fe(2+) [RHEA:24360]

Not placed at a step:
Other members. Genes: sumT (AGI3411_00516, A0A446C474)

Pathway: siroheme biosynthesis (porphyrin-containing compound metabolism) in Achromobacter agilis.
